Organism: Pisum sativum
Source: MapMan bin assignment (PLAZA 5.0)

Component (1):
Psat1g048880

Component (1):
Psat2g093000

MapMan bin: Cell cycle organisation > mitosis and meiosis > meiotic recombination > DNA strand exchange > HOP2-MND1 presynaptic filament stabilization complex
Identifier: 13.3.5.4.5
Parent bin: Cell cycle organisation > mitosis and meiosis > meiotic recombination > DNA strand exchange
Child terms with annotated genes: Cell cycle organisation > mitosis and meiosis > meiotic recombination > DNA strand exchange > HOP2-MND1 presynaptic filament stabilization complex > component MND1 (1); Cell cycle organisation > mitosis and meiosis > meiotic recombination > DNA strand exchange > HOP2-MND1 presynaptic filament stabilization complex > component HOP2 (1)
